# Protein homeostasis > ubiquitin-proteasome system > ubiquitin-fold protein deconjugation > ubiquitin deconjugation > OTU deubiquitinase activities

Organism: Chenopodium quinoa
Source: MapMan bin assignment (MapMan store resource 546)

Protein homeostasis > ubiquitin-proteasome system > ubiquitin-fold protein deconjugation > ubiquitin deconjugation > OTU deubiquitinase activities > deubiquitinase (OTU1) (2):
- aur62005713-ra
- aur62028841-ra

Protein homeostasis > ubiquitin-proteasome system > ubiquitin-fold protein deconjugation > ubiquitin deconjugation > OTU deubiquitinase activities > deubiquitinase (OTU2) (2):
- aur62015764-ra
- aur62020447-ra

Protein homeostasis > ubiquitin-proteasome system > ubiquitin-fold protein deconjugation > ubiquitin deconjugation > OTU deubiquitinase activities > deubiquitinase (OTU3-4) (8):
aur62041530-ra, aur62041542-ra, aur62005591-ra, aur62041057-ra, aur62024368-ra, aur62037668-ra, aur62025965-ra, aur62024137-ra

Protein homeostasis > ubiquitin-proteasome system > ubiquitin-fold protein deconjugation > ubiquitin deconjugation > OTU deubiquitinase activities > deubiquitinase (OTU5) (2):
aur62002550-ra, aur62029964-ra

Protein homeostasis > ubiquitin-proteasome system > ubiquitin-fold protein deconjugation > ubiquitin deconjugation > OTU deubiquitinase activities > deubiquitinase (OTU6-12) (6):
- aur62001902-ra
- aur62003910-ra
- aur62003998-ra
- aur62017462-ra
- aur62032530-ra
- aur62040248-ra

Identifier: 19.2.3.1.2
Parent bin: Protein homeostasis > ubiquitin-proteasome system > ubiquitin-fold protein deconjugation > ubiquitin deconjugation
Child terms with annotated genes: Protein homeostasis > ubiquitin-proteasome system > ubiquitin-fold protein deconjugation > ubiquitin deconjugation > OTU deubiquitinase activities > deubiquitinase (OTU1) (2); Protein homeostasis > ubiquitin-proteasome system > ubiquitin-fold protein deconjugation > ubiquitin deconjugation > OTU deubiquitinase activities > deubiquitinase (OTU2) (2); Protein homeostasis > ubiquitin-proteasome system > ubiquitin-fold protein deconjugation > ubiquitin deconjugation > OTU deubiquitinase activities > deubiquitinase (OTU3-4) (8); Protein homeostasis > ubiquitin-proteasome system > ubiquitin-fold protein deconjugation > ubiquitin deconjugation > OTU deubiquitinase activities > deubiquitinase (OTU5) (2); Protein homeostasis > ubiquitin-proteasome system > ubiquitin-fold protein deconjugation > ubiquitin deconjugation > OTU deubiquitinase activities > deubiquitinase (OTU6-12) (6)
